Organism: Olea europaea
Source: MapMan bin assignment (PLAZA 5.0)

Genes assigned to this bin (1):
- Oeu044073.1

MapMan bin: DNA damage response > base excision repair (BER) > uracil repair DNA glycosylase (UNG)
Identifier: 14.5.9
Parent bin: DNA damage response > base excision repair (BER)
